Organism: Mus musculus (translated from human by orthology)
Evidence: text mining, prediction, high-throughput screens or automatic expansion of pathway diagrams; not curated as such by hand

Text-mined or predicted regulation:
1. Cdk1 (Cyclin-dependent kinase 1) acts on [this gene product] [NetworKIN; PMID 17570479]
2. E2f4 (Transcription factor E2F4) regulates transcription of [this gene product] [HTRIdb, PAZAR, DoRothEA confidence D; PMID 17531812]
3. Transcription factors without a cited paper, each regulates transcription of [this gene product]: Cebpa, Ets1, Fos, Foxa1, Gata2, Gata3, Hnf4a, Mitf, Stat1, Tfap2c [PAZAR, DoRothEA confidence D]; Ctcf [ARACNe-GTEx, PAZAR, DoRothEA confidence D]; Spi1 [ENCODE-proximal, PAZAR, DoRothEA confidence D]; Yy1 [ENCODE-proximal]

Target: Osbpl11
Identifier: G5E8A0